Glutamine biosynthesis in Cohaesibacter ES.047

Genome GCF_900215505.1 (Alphaproteobacteria); 5 of 6 orthologous groups present.

- GlnA, Glutamine synthetase (COG0174; EC 6.3.1.2): CPH65_RS01605 (WP_197703933.1, 471 aa), CPH65_RS01635 (WP_096171848.1, 474 aa), CPH65_RS20250 (WP_096176533.1, 469 aa)
  L-glutamate + NH4(+) + ATP = L-glutamine + ADP + phosphate + H(+)
- GltB1, Glutamate synthase domain 1 (COG0067; EC 1.4.1.13): CPH65_RS17610 (WP_172891542.1, 1827 aa)
  2 L-glutamate + NADP(+) = L-glutamine + 2-oxoglutarate + NADPH + H(+)
- GltB2, Glutamate synthase domain 2 (COG0069; EC 1.4.1.13): CPH65_RS17610 (WP_172891542.1, 1827 aa), CPH65_RS19470 (WP_096175391.1, 544 aa)
  2 L-glutamate + NADP(+) = L-glutamine + 2-oxoglutarate + NADPH + H(+)
- GltB3, Glutamate synthase domain 3 (COG0070; EC 1.4.1.13): CPH65_RS17610 (WP_172891542.1, 1827 aa)
  2 L-glutamate + NADP(+) = L-glutamine + 2-oxoglutarate + NADPH + H(+)
- GltD, NADPH-dependent glutamate synthase small chain (COG0493; EC 1.4.1.13): CPH65_RS00535 (WP_096171655.1, 502 aa), CPH65_RS00730 (WP_096171692.1, 919 aa)
  2 L-glutamate + NADP(+) = L-glutamine + 2-oxoglutarate + NADPH + H(+)
Not found in this genome: GdhA (COG0334)
